One subsystem of 16bestgem Pylaiella littoralis, a genome-scale metabolic model of Pylaiella littoralis: 5 reactions and 6 genes.

1. ATP:1D-myo-inositol-1,3,4-trisphosphate 6-phosphotransferase
   D-myo-inositol (1,3,4)-trisphosphate + ATP => H+ + D-myo-inositol (1,3,4,6)-tetrakisphosphate + ADP  (cytosol)
   Genes: (P_littoralis_Contig217_77_2) or (P_littoralis_Contig18_123_3) or (P_littoralis_Contig299_1_6)

2. ATP:1D-myo-inositol-1,3,4,6-tetrakisphosphate 5-phosphotransferase
   D-myo-inositol (1,3,4,6)-tetrakisphosphate + ATP => H+ + D-myo-inositol 1,3,4,5,6-pentakisphosphate + ADP  (cytosol)
   Genes: P_littoralis_Contig29_95_3

3. ATP:1D-myo-inositol 1,3,4,5,6-pentakisphosphate 2-phosphotransferase
   ATP + D-myo-inositol 1,3,4,5,6-pentakisphosphate => ADP + phytate + H+  (cytosol)
   Genes: (P_littoralis_Contig305_68_1) or (P_littoralis_Contig118_76_3)

4. ATP:1D-myo-inositol-1,3,4-trisphosphate 5-phosphotransferase
   D-myo-inositol (1,3,4)-trisphosphate + ATP <=> H+ + D-myo-inositol (1,3,4,5)-tetrakisphosphate + ADP  (cytosol)
   Genes: (P_littoralis_Contig299_1_6) or (P_littoralis_Contig217_77_2) or (P_littoralis_Contig18_123_3)

5. inositol-1,3,4,5-triphosphate 6-kinase, nucleus
   D-myo-inositol (1,3,4,5)-tetrakisphosphate + ATP => H+ + D-myo-inositol 1,3,4,5,6-pentakisphosphate + ADP  (cytosol)
   Genes: P_littoralis_Contig29_95_3

Subsystem: 1D-myo-inositol hexakisphosphate biosynthesis V (from Ins(1,3,4)P3)